Oxidative phosphorylation in Marinobacter nanhaiticus D15-8W

Class: Energy metabolism. Proteins placed by automatic annotation (unreviewed entries).

Member: cytochrome-c oxidase (EC 7.1.1.9). Genes: ccoN (J057_19965, N6WRS2), ctaD (J057_08006, N6X2J2)
  4 Fe(II)-[cytochrome c] + O2 + 8 H(+)(in) = 4 Fe(III)-[cytochrome c] + 2 H2O + 4 H(+)(out) [RHEA:11436]
Other members. Genes: ccoP (J057_19950, N6W0T5)
